# Carotenoid biosynthesis - Nitrosococcus oceani
KEGG pathway noc00906
Organism: Nitrosococcus oceani (Prokaryotes > Bacteria > other Gammaproteobacteria > Nitrosococcus)
Genes are placed on KEGG's reference pathway by orthology. The organism may not use every step.
Class: Metabolism > Metabolism of terpenoids and polyketides

Reactions:
Geranylgeranyl diphosphate => Prephytoene diphosphate. 2 Geranylgeranyl diphosphate <=> Diphosphate + Prephytoene diphosphate (R02065, EC 2.5.1.32). Catalysed by 15-cis-phytoene synthase: Noc_1042.
Prephytoene diphosphate => 15-cis-Phytoene. Prephytoene diphosphate <=> Diphosphate + 15-cis-Phytoene (R04218, EC 2.5.1.32). Catalysed by 15-cis-phytoene synthase: Noc_1042.
trans,trans-Farnesyl diphosphate => Presqualene diphosphate. 2 trans,trans-Farnesyl diphosphate <=> Diphosphate + Presqualene diphosphate (R00702, EC 2.5.1.96). Catalysed by 4,4'-diapophytoene synthase: Noc_1321.
Presqualene diphosphate => 4,4'-Diapophytoene. Presqualene diphosphate <=> 4,4'-Diapophytoene + Diphosphate (R09793, EC 2.5.1.96). Catalysed by 4,4'-diapophytoene synthase: Noc_1321.
Prephytoene diphosphate => 15-cis-Phytoene. Prephytoene diphosphate <=> all-trans-Phytoene + Diphosphate (R07270, EC 2.5.1.32). Catalysed by 15-cis-phytoene synthase: Noc_1042.

Compounds on the reference map, across all species:
Geranylgeranyl diphosphate; trans,trans-Farnesyl diphosphate; beta-Carotene; Prephytoene diphosphate; Presqualene diphosphate; all-trans-Phytoene; all-trans-Phytofluene; 15-cis-Phytoene; all-trans-zeta-Carotene; all-trans-Neurosporene; Lycopene; alpha-Carotene; beta-Zeacarotene; gamma-Carotene; Abscisate; Zeaxanthin; Antheraxanthin; Astaxanthin; Canthaxanthin; Capsanthin; Capsorubin; delta-Carotene; Zeinoxanthin; beta-Cryptoxanthin; Echinenone; Lutein; Neoxanthin; Neurosporaxanthin; Torulene; Violaxanthin; Strigol; Phaseic acid; 9'-cis-Neoxanthin; 9-cis-Violaxanthin; Xanthoxin; Xanthoxic acid; Abscisic aldehyde; Abscisic alcohol; 8'-Hydroxyabscisate; 9,9'-dicis-zeta-Carotene; 7,9,7',9'-tetracis-Lycopene; 1'-Hydroxy-gamma-carotene; 1'-Hydroxytorulene; 1'-Hydroxy-gamma-carotene glucoside; 1'-Hydroxy-gamma-carotene glucoside ester; 3,4-Dehydrolycopene; 3,4-Dehydrorhodopin; Anhydrorhodovibrin; Rhodovibrin; Hydroxyspirilloxanthin; Spirilloxanthin; 2-Ketospirilloxanthin; 2,2'-Diketospirilloxanthin; 3,4-Dihydroanhydrorhodovibrin; 3',4'-Dihydrorhodovibrin; 3,4,3',4'-Tetrahydrospirilloxanthin; Chloroxanthin; 3,4-Dihydrospheroidene; Demethylspheroidene; Spheroidene; Hydroxyspheroidene; Spheroidenone; Hydroxyspheroidenone; Chlorobactene; Hydroxychlorobactene; Hydroxychlorobactene glucoside; Hydroxychlorobactene glucoside ester; (2'S)-Deoxymyxol 2'-(2,4-di-O-methyl-alpha-L-fucoside); (3R,2'S)-Myxol 2'-(2,4-di-O-methyl-alpha-L-fucoside); (2'S)-Deoxymyxol 2'-alpha-L-fucoside; (3R,2'S)-Myxol 2'-alpha-L-fucoside; (3S,2'S)-4-Ketomyxol 2'-alpha-L-fucoside; Isorenieratene; 3'-Hydroxyechinenone; 3-Hydroxyechinenone; Phoenicoxanthin; Adonixanthin; Zeaxanthin diglucoside; Abscisic acid glucose ester; Dihydrophaseic acid; alpha-Cryptoxanthin; Thermocryptoxanthin; Thermozeaxanthin; Thermobiszeaxanthin; 4,4'-Diapophytoene; 4,4'-Diaponeurosporene; 4,4'-Diaponeurosporenic acid; Glucosyl-4,4'-diaponeurosporenoate; Staphyloxanthin; Rhodopinal; Rhodopinal glucoside; (2S,2'S)-Oscillol; (2S,2'S)-Oscillol 2,2'-di(alpha-L-fucoside); epsilon-Carotene; R.g.-Keto I; R.g.-Keto III; Thiothece-474; Okenone; Caloxanthin; Nostoxanthin; 7,8-Dihydro-beta-carotene; beta-Isorenieratene; Astaxanthin diester; Strigolactone ABC-rings; 5-Deoxystrigol; 7,9,9'-tricis-Neurosporene; 9,15,9'-tricis-zeta-Carotene; 15,9'-dicis-Phytofluene; 1-Hydroxy-1,2-dihydrolycopene; 4,4'-Diapolycopene; 4,4'-Diapolycopenedial; 4,4'-Diaponeurosporen-4-al; 4'-Apo-beta,psi-caroten-4'-al; 9-cis-beta-Carotene; 9-cis-10'-Apo-beta-carotenal; Carlactone; 4,4'-Diapolycopene-4,4'-dioate; Dihydroisopentenyldehydrorhodopin; Isopentenyldehydrorhodopin; Dihydrobisanhydrobacterioruberin; 1'-Hydroxy-1',2'-dihydro-beta,psi-caroten-4'-one; Bisanhydrobacterioruberin; Monoanhydrobacterioruberin; Bacterioruberin; Sorgomol; (11R)-Carlactonoic acid; (11R)-Methyl carlactonoate; (11R)-Hydroxymethyl carlactonoate

Related pathways:
Terpenoid backbone biosynthesis
